Urea cycle in Lactobacillus gasseri JV V03
Subsystem of AGORA2 Lactobacillus gasseri JV V03, a genome-scale metabolic model of Lactobacillus gasseri JV V03, version 2.01. It holds 5 reactions and 7 genes.
Reactions are grouped by the subsystem they have in other AGORA2 strains.

1. Arginase, EC 3.5.3.1
   L-arginine + H2O → Ornithine + Urea  (cytoplasm)

2. L Citrulline N5 carbamoyldihydrolase
   L-citrulline + H2O + 2 H+ ⇌ CO2 + Ammonium + Ornithine  (cytoplasm)
   Genes: WP_003649005.1 or HMPREF0514_RS07670 or HMPREF0514_RS03900 or HMPREF0514_RS02865 or WP_003648791.1

3. Ornithine Decarboxylase, EC 4.1.1.17
   H+ + Ornithine → CO2 + Putrescine  (cytoplasm)
   Genes: HMPREF0514_RS08020 or WP_003649754.1

4. Spermidine Synthase, EC 2.5.1.16
   S-Adenosylmethioninamine + Putrescine → 5-Methylthioadenosine + H+ + Spermidine  (cytoplasm)

5. L-Glutamate 5-Semialdehyde Dehydratase (Spontaneous)
   L-Glutamate 5-semialdehyde → 1-Pyrroline-5-carboxylate + H2O + H+  (cytoplasm)